A KEGG organism pathway
Organism: Campylobacter rectus (Prokaryotes > Bacteria > Campylobacterota > Campylobacter)
Genes are placed on KEGG's reference pathway by orthology. The organism may not use every step.

[Reaction sequence 1 (genes listed for only part of it)]
1. GTP => 2,5-Diamino-6-(5-phospho-D-ribosylamino)pyrimidin-4(3H)-one. GTP + 4 H2O <=> Formate + 2,5-Diamino-6-(5-phospho-D-ribosylamino)pyrimidin-4(3H)-one + 2 Orthophosphate (R00425, EC 3.5.4.25). Catalysed by GTP cyclohydrolase II: ribA (CRECT_1832); 3,4-dihydroxy 2-butanone 4-phosphate synthase / GTP cyclohydrolase II: ribAB (CRECT_1265).
2. 2,5-Diamino-6-(5-phospho-D-ribosylamino)pyrimidin-4(3H)-one => 5-Amino-6-(5'-phosphoribosylamino)uracil. 2,5-Diamino-6-(5-phospho-D-ribosylamino)pyrimidin-4(3H)-one + H2O <=> 5-Amino-6-(5'-phosphoribosylamino)uracil + Ammonia (R03459, EC 3.5.4.26). Catalysed by diaminohydroxyphosphoribosylaminopyrimidine deaminase / 5-amino-6-(5-phosphoribosylamino)uracil reductase: ribD (CRECT_0247).
3. 5-Amino-6-(5'-phosphoribosylamino)uracil => 5-Amino-6-(5'-phospho-D-ribitylamino)uracil. 5-Amino-6-(5'-phospho-D-ribitylamino)uracil + NADP+ <=> 5-Amino-6-(5'-phosphoribosylamino)uracil + NADPH + H+ (R03458, EC 1.1.1.193). Catalysed by diaminohydroxyphosphoribosylaminopyrimidine deaminase / 5-amino-6-(5-phosphoribosylamino)uracil reductase: ribD.
4. 5-Amino-6-(5'-phospho-D-ribitylamino)uracil => 5-Amino-6-(1-D-ribitylamino)uracil. Reaction R07280. No gene is listed for this step.
5. New starting compound: D-Ribulose 5-phosphate => L-3,4-Dihydroxybutan-2-one 4-phosphate. D-Ribulose 5-phosphate <=> L-3,4-Dihydroxybutan-2-one 4-phosphate + Formate (R07281, EC 4.1.99.12). Catalysed by 3,4-dihydroxy 2-butanone 4-phosphate synthase / GTP cyclohydrolase II: ribAB.
6. 5-Amino-6-(1-D-ribitylamino)uracil + L-3,4-Dihydroxybutan-2-one 4-phosphate => 6,7-Dimethyl-8-(D-ribityl)lumazine. 5-Amino-6-(1-D-ribitylamino)uracil + L-3,4-Dihydroxybutan-2-one 4-phosphate <=> 6,7-Dimethyl-8-(D-ribityl)lumazine + 2 H2O + Orthophosphate (R04457, EC 2.5.1.78). Catalysed by 6,7-dimethyl-8-ribityllumazine synthase: ribH (CRECT_1649).
7. 6,7-Dimethyl-8-(D-ribityl)lumazine => Riboflavin. 2 6,7-Dimethyl-8-(D-ribityl)lumazine <=> Riboflavin + 5-Amino-6-(1-D-ribitylamino)uracil (R00066, EC 2.5.1.9). Catalysed by riboflavin synthase: ribE (CRECT_1779).
8. Riboflavin => FMN. ATP + Riboflavin <=> ADP + FMN (R00549, EC 2.7.1.26). Catalysed by riboflavin kinase / FMN adenylyltransferase: ribF (CRECT_0927).
9. FMN => FAD. ATP + FMN <=> Diphosphate + FAD (R00161, EC 2.7.7.2). Catalysed by riboflavin kinase / FMN adenylyltransferase: ribF.

This pathway is Riboflavin metabolism - Campylobacter rectus.
KEGG pathway crx00740
Class: Metabolism > Metabolism of cofactors and vitamins
